Organism: Callorhinus ursinus. Proteins placed by automatic annotation (unreviewed entries).

Member: aminocarboxymuconate-semialdehyde decarboxylase (EC 4.1.1.45). Genes: ACMSD (A0A3Q7MX23)
  (2Z,4Z)-2-amino-3-carboxymuconate 6-semialdehyde + H(+) = 2-aminomuconate 6-semialdehyde + CO2 [RHEA:16557]

Pathway: quinolate metabolism (secondary metabolite metabolism) in Callorhinus ursinus.
